# MCRS1
Organism: Homo sapiens
Evidence: text mining, prediction, high-throughput screens or automatic expansion of pathway diagrams; not curated as such by hand
Identifier: Q96EZ8
Protein name: Microspherule protein 1

Text-mined or predicted regulation:
- CSNK2A2 (Casein kinase II subunit alpha') acts on MCRS1 [NetworKIN; PMID 17570479]
- Transcription factors without a cited paper, each regulates transcription of MCRS1: CTCF, EGR1, TFAP2C [PAZAR, DoRothEA confidence D]; ETS1 [JASPAR, PAZAR, DoRothEA confidence C]; GABPA, NRF1 [ENCODE-proximal]; NR2C2 [ReMap, DoRothEA confidence D]
- Phosphorylation at Ser282 by CSNK2A2 [KEA; PMID 17570479]